L-histidine degradation into L-glutamate in Agromyces atrinae

Class: Amino-acid degradation. Proteins placed by automatic annotation (unreviewed entries).

Sub-pathway: N-formimidoyl-L-glutamate from L-histidine
Step 1 of 3: histidine ammonia-lyase (EC 4.3.1.3). Genes: hutH (ESP50_14270, A0A4Q2M749)
  L-histidine = trans-urocanate + NH4(+) [RHEA:21232]
Step 2 of 3: urocanate hydratase (EC 4.2.1.49). Genes: hutU (ESP50_14280, A0A4Q2M606)
  4-imidazolone-5-propanoate = trans-urocanate + H2O [RHEA:13101]
Step 3 of 3: imidazolonepropionase (EC 3.5.2.7). Genes: hutI (ESP50_14285, A0A4Q2M3E3)
  4-imidazolone-5-propanoate + H2O = N-formimidoyl-L-glutamate [RHEA:23660]
